Phytohormone action > brassinosteroid > biosynthesis
Davidia involucrata, MapMan bin assignment (PLAZA 5.0)

Identifier: 11.3.1
Parent bin: Phytohormone action > brassinosteroid
Child terms with annotated genes: Phytohormone action > brassinosteroid > biosynthesis > steroid 22-alpha-hydroxylase (DWF4) (2); Phytohormone action > brassinosteroid > biosynthesis > steroid 3-dehydrogenase (CPD) (2); Phytohormone action > brassinosteroid > biosynthesis > 3-epi-6-deoxocathasterone 23-monooxygenase (4); Phytohormone action > brassinosteroid > biosynthesis > 6-deoxocastasterone 6-oxidase (BR6OX) (4)

Phytohormone action > brassinosteroid > biosynthesis > steroid 22-alpha-hydroxylase (DWF4) (2):
- Dinv26827
- Dinv39976

Phytohormone action > brassinosteroid > biosynthesis > steroid 3-dehydrogenase (CPD) (2):
Dinv17985, Dinv34392

Phytohormone action > brassinosteroid > biosynthesis > 3-epi-6-deoxocathasterone 23-monooxygenase (4):
Dinv40036, Dinv33574, Dinv37920, Dinv30386

Phytohormone action > brassinosteroid > biosynthesis > 6-deoxocastasterone 6-oxidase (BR6OX) (4):
Dinv20149, Dinv34915, Dinv33855, Dinv34047
